Lanosterol biosynthesis in Ptilorrhoa leucosticta

Class: Terpene metabolism. Proteins placed by automatic annotation (unreviewed entries).

Sub-pathway: lanosterol from farnesyl diphosphate
Step 1 of 3: squalene synthase (EC 2.5.1.21). Genes: Fdft1 (PTILEU_R02558, A0A7K8MQA6)
  2 (2E,6E)-farnesyl diphosphate + NADH + H(+) = squalene + 2 diphosphate + NAD(+) [RHEA:32299]
  2 (2E,6E)-farnesyl diphosphate + NADPH + H(+) = squalene + 2 diphosphate + NADP(+) [RHEA:32295]
  presqualene diphosphate + NADPH + H(+) = squalene + diphosphate + NADP(+) [RHEA:22232]
  presqualene diphosphate + NADH + H(+) = squalene + diphosphate + NAD(+) [RHEA:22228]
  2 (2E,6E)-farnesyl diphosphate = presqualene diphosphate + diphosphate [RHEA:22672]
Step 2 of 3: squalene monooxygenase (EC 1.14.14.17). Genes: Sqle (PTILEU_R09109, A0A7K8LUY0)
  squalene + reduced [NADPH--hemoprotein reductase] + O2 = (S)-2,3-epoxysqualene + oxidized [NADPH--hemoprotein reductase] + H2O + H(+) [RHEA:25282]
